Organism: Shewanella atlantica. Proteins placed by automatic annotation (unreviewed entries).

Sub-pathway: 5-aminolevulinate from L-glutamyl-tRNA(Glu)
Step 1 of 2: glutamyl-tRNA reductase (EC 1.2.1.70). Genes: hemA (EKG39_21750, A0A3S0JQ41)
  (S)-4-amino-5-oxopentanoate + tRNA(Glu) + NADP(+) = L-glutamyl-tRNA(Glu) + NADPH + H(+) [RHEA:12344]
Step 2 of 2: glutamate-1-semialdehyde 2,1-aminomutase (EC 5.4.3.8). Genes: hemL (EKG39_03460, A0A3S0IIC6)
  (S)-4-amino-5-oxopentanoate = 5-aminolevulinate [RHEA:14265]

Sub-pathway: coproporphyrinogen-III from 5-aminolevulinate
Step 1 of 4: porphobilinogen synthase (EC 4.2.1.24). Genes: hemB (EKG39_13710, A0A3S0IE71)
  2 5-aminolevulinate = porphobilinogen + 2 H2O + H(+) [RHEA:24064]
Step 2 of 4: hydroxymethylbilane synthase (EC 2.5.1.61). Genes: hemC (EKG39_13860, A0A431W8Z9)
  4 porphobilinogen + H2O = hydroxymethylbilane + 4 NH4(+) [RHEA:13185]
Step 3 of 4: uroporphyrinogen-III synthase (EC 4.2.1.75). Genes: EKG39_13865 (A0A431W8J1)
  hydroxymethylbilane = uroporphyrinogen III + H2O [RHEA:18965]
Step 4 of 4: uroporphyrinogen decarboxylase (EC 4.1.1.37). Genes: hemE (EKG39_14875, A0A3S0IFH2)
  uroporphyrinogen III + 4 H(+) = coproporphyrinogen III + 4 CO2 [RHEA:19865]

Sub-pathway: protoporphyrinogen-IX from coproporphyrinogen-III (AdoMet route)
Step 1 of 1: coproporphyrinogen dehydrogenase (EC 1.3.98.3). Genes: hemN (EKG39_19665, A0A3S0KJB5)
  coproporphyrinogen III + 2 S-adenosyl-L-methionine = protoporphyrinogen IX + 2 5'-deoxyadenosine + 2 L-methionine + 2 CO2 [RHEA:15425]

Sub-pathway: protoporphyrinogen-IX from coproporphyrinogen-III (O2 route)
Step 1 of 1: coproporphyrinogen oxidase (EC 1.3.3.3). Genes: hemF (EKG39_20525, A0A431VW64)
  coproporphyrinogen III + O2 + 2 H(+) = protoporphyrinogen IX + 2 CO2 + 2 H2O [RHEA:18257]

Sub-pathway: protoporphyrin-IX from protoporphyrinogen-IX
Step 1 of 1: protoporphyrinogen IX dehydrogenase (quinone) (EC 1.3.5.3). Genes: hemG (EKG39_20455, A0A3S0RG18)
  protoporphyrinogen IX + 3 a menaquinone = protoporphyrin IX + 3 a menaquinol [RHEA:27409]
  protoporphyrinogen IX + 3 a ubiquinone = protoporphyrin IX + 3 a ubiquinol [RHEA:63936]
  protoporphyrinogen IX + 3 a quinone = protoporphyrin IX + 3 a quinol [RHEA:65032]
Step 1 of 1: protoporphyrinogen IX dehydrogenase (quinone) (EC 1.3.5.3). Genes: hemG (EKG39_20465, A0A3S0IMN6), hemG (EKG39_15515, A0A431W580)
  protoporphyrinogen IX + 3 a ubiquinone = protoporphyrin IX + 3 a ubiquinol [RHEA:63936]
  protoporphyrinogen IX + 3 a quinone = protoporphyrin IX + 3 a quinol [RHEA:65032]
  protoporphyrinogen IX + 3 a menaquinone = protoporphyrin IX + 3 a menaquinol [RHEA:27409]

Pathway: protoporphyrin-IX biosynthesis (porphyrin-containing compound metabolism) in Shewanella atlantica.
